Regulon: Glyma.09G248200 targets (part 6 of 9)
Species: Glycine max
Database: PlantRegMap
Method: promoter scan with the factor's binding motif, no further support

Genes with the motif in their promoter, continued:
Glyma.13G094500, Glyma.13G095000, Glyma.13G096100, Glyma.13G096400, Glyma.13G096500, Glyma.13G096800, Glyma.13G097400, Glyma.13G097600, Glyma.13G097800, Glyma.13G098500, Glyma.13G098700, Glyma.13G099400, Glyma.13G099700, Glyma.13G100200, Glyma.13G100400, Glyma.13G100700, Glyma.13G100900, Glyma.13G101700, Glyma.13G102900, Glyma.13G103000, Glyma.13G103100, Glyma.13G103700, Glyma.13G103800, Glyma.13G104100, Glyma.13G104500,
Glyma.13G105500, Glyma.13G105600, Glyma.13G105700, Glyma.13G106300, Glyma.13G107100, Glyma.13G107500, Glyma.13G107600, Glyma.13G107900, Glyma.13G108000, Glyma.13G108300, Glyma.13G108900, Glyma.13G109000, Glyma.13G109400, Glyma.13G110000, Glyma.13G110500, Glyma.13G110700, Glyma.13G110900, Glyma.13G111100, Glyma.13G111400, Glyma.13G112600, Glyma.13G113100, Glyma.13G113200, Glyma.13G113500, Glyma.13G114000, Glyma.13G114800,
Glyma.13G114900, Glyma.13G115000, Glyma.13G115700, Glyma.13G115800, Glyma.13G116400, Glyma.13G116900, Glyma.13G117000, Glyma.13G117200, Glyma.13G118100, Glyma.13G118200, Glyma.13G118500, Glyma.13G118900, Glyma.13G119100, Glyma.13G119600, Glyma.13G119700, Glyma.13G119900, Glyma.13G120000, Glyma.13G120100, Glyma.13G120200, Glyma.13G120700, Glyma.13G121600, Glyma.13G122200, Glyma.13G122300, Glyma.13G122600, Glyma.13G123000,
Glyma.13G123400, Glyma.13G123500, Glyma.13G123600, Glyma.13G124000, Glyma.13G124400, Glyma.13G124500, Glyma.13G124700, Glyma.13G124800, Glyma.13G124900, Glyma.13G125000, Glyma.13G125200, Glyma.13G125700, Glyma.13G125900, Glyma.13G126200, Glyma.13G126400, Glyma.13G126600, Glyma.13G127200, Glyma.13G127300, Glyma.13G127600, Glyma.13G127900, Glyma.13G128000, Glyma.13G128800, Glyma.13G128900, Glyma.13G129600, Glyma.13G129800,
Glyma.13G130000, Glyma.13G130100, Glyma.13G130200, Glyma.13G130500, Glyma.13G130800, Glyma.13G131400, Glyma.13G132000, Glyma.13G132300, Glyma.13G132400, Glyma.13G133500, Glyma.13G133900, Glyma.13G134100, Glyma.13G134400, Glyma.13G134700, Glyma.13G135300, Glyma.13G135600, Glyma.13G135900, Glyma.13G136300, Glyma.13G136500, Glyma.13G136600, Glyma.13G136900, Glyma.13G137200, Glyma.13G137500, Glyma.13G138500, Glyma.13G138900,
Glyma.13G139100, Glyma.13G139300, Glyma.13G139500, Glyma.13G139700, Glyma.13G139800, Glyma.13G139900, Glyma.13G140400, Glyma.13G140700, Glyma.13G140800, Glyma.13G141000, Glyma.13G141300, Glyma.13G141600, Glyma.13G141700, Glyma.13G142700, Glyma.13G143900, Glyma.13G144300, Glyma.13G144400, Glyma.13G144500, Glyma.13G144700, Glyma.13G144800, Glyma.13G145000, Glyma.13G145100, Glyma.13G145700, Glyma.13G146100, Glyma.13G146300,
Glyma.13G146600, Glyma.13G146700, Glyma.13G146800, Glyma.13G146900, Glyma.13G147100, Glyma.13G147700, Glyma.13G147900, Glyma.13G148100, Glyma.13G149500, Glyma.13G149700, Glyma.13G149800, Glyma.13G150000, Glyma.13G150600, Glyma.13G150800, Glyma.13G151800, Glyma.13G151900, Glyma.13G152100, Glyma.13G152300, Glyma.13G152600, Glyma.13G152900, Glyma.13G153000, Glyma.13G153500, Glyma.13G153800, Glyma.13G154400, Glyma.13G154500,
Glyma.13G154800, Glyma.13G155300, Glyma.13G155400, Glyma.13G155800, Glyma.13G156000, Glyma.13G156100, Glyma.13G156400, Glyma.13G156500, Glyma.13G156700, Glyma.13G157300, Glyma.13G157900, Glyma.13G158000, Glyma.13G158100, Glyma.13G158300, Glyma.13G158900, Glyma.13G159000, Glyma.13G159100, Glyma.13G159600, Glyma.13G159800, Glyma.13G160000, Glyma.13G160300, Glyma.13G160500, Glyma.13G161200, Glyma.13G161700, Glyma.13G162600,
Glyma.13G162800, Glyma.13G163100, Glyma.13G163300, Glyma.13G163500, Glyma.13G163900, Glyma.13G164000, Glyma.13G164200, Glyma.13G164300, Glyma.13G164700, Glyma.13G165200, Glyma.13G165500, Glyma.13G165800, Glyma.13G166100, Glyma.13G166500, Glyma.13G166700, Glyma.13G166800, Glyma.13G167100, Glyma.13G167500, Glyma.13G167800, Glyma.13G168400, Glyma.13G169300, Glyma.13G169500, Glyma.13G169600, Glyma.13G170200, Glyma.13G170400,
Glyma.13G170600, Glyma.13G170700, Glyma.13G170800, Glyma.13G171000, Glyma.13G171100, Glyma.13G172000, Glyma.13G172400, Glyma.13G172700, Glyma.13G172800, Glyma.13G173300, Glyma.13G173600, Glyma.13G173700, Glyma.13G173800, Glyma.13G174100, Glyma.13G174200, Glyma.13G174500, Glyma.13G174700, Glyma.13G174800, Glyma.13G175100, Glyma.13G175200, Glyma.13G175300, Glyma.13G176800, Glyma.13G176900, Glyma.13G177800, Glyma.13G178200,
Glyma.13G178500, Glyma.13G179700, Glyma.13G179900, Glyma.13G180000, Glyma.13G180500, Glyma.13G180900, Glyma.13G181100, Glyma.13G181200, Glyma.13G181500, Glyma.13G181800, Glyma.13G181900, Glyma.13G182500, Glyma.13G183100, Glyma.13G183300, Glyma.13G184000, Glyma.13G184400, Glyma.13G184500, Glyma.13G184600, Glyma.13G185000, Glyma.13G185400, Glyma.13G185700, Glyma.13G185900, Glyma.13G186000, Glyma.13G186200, Glyma.13G186700,
Glyma.13G187000, Glyma.13G187200, Glyma.13G187500, Glyma.13G187700, Glyma.13G187900, Glyma.13G188000, Glyma.13G188700, Glyma.13G189300, Glyma.13G189600, Glyma.13G189800, Glyma.13G190700, Glyma.13G191100, Glyma.13G191300, Glyma.13G192200, Glyma.13G192700, Glyma.13G194400, Glyma.13G194700, Glyma.13G194900, Glyma.13G195000, Glyma.13G195100, Glyma.13G195300, Glyma.13G195800, Glyma.13G196200, Glyma.13G197200, Glyma.13G197300,
Glyma.13G197400, Glyma.13G197500, Glyma.13G198700, Glyma.13G198800, Glyma.13G200300, Glyma.13G200800, Glyma.13G201700, Glyma.13G202200, Glyma.13G203200, Glyma.13G203300, Glyma.13G203900, Glyma.13G204400, Glyma.13G204600, Glyma.13G205300, Glyma.13G205400, Glyma.13G205800, Glyma.13G207100, Glyma.13G207400, Glyma.13G207800, Glyma.13G207900, Glyma.13G208300, Glyma.13G208500, Glyma.13G208900, Glyma.13G209000, Glyma.13G209200,
Glyma.13G209400, Glyma.13G209900, Glyma.13G210600, Glyma.13G211000, Glyma.13G211500, Glyma.13G211600, Glyma.13G212200, Glyma.13G212500, Glyma.13G212600, Glyma.13G212800, Glyma.13G212900, Glyma.13G213000, Glyma.13G213500, Glyma.13G213800, Glyma.13G214100, Glyma.13G214700, Glyma.13G214800, Glyma.13G215100, Glyma.13G215700, Glyma.13G216300, Glyma.13G216400, Glyma.13G216500, Glyma.13G217200, Glyma.13G217600, Glyma.13G217700,
Glyma.13G217900, Glyma.13G218000, Glyma.13G218100, Glyma.13G218200, Glyma.13G218400, Glyma.13G219900, Glyma.13G220600, Glyma.13G220900, Glyma.13G221200, Glyma.13G221300, Glyma.13G222400, Glyma.13G223100, Glyma.13G223300, Glyma.13G224000, Glyma.13G224800, Glyma.13G225000, Glyma.13G225100, Glyma.13G225200, Glyma.13G225500, Glyma.13G225700, Glyma.13G226100, Glyma.13G226400, Glyma.13G226600, Glyma.13G228100, Glyma.13G228400,
Glyma.13G228500, Glyma.13G228700, Glyma.13G228800, Glyma.13G228900, Glyma.13G229100, Glyma.13G229200, Glyma.13G229500, Glyma.13G230200, Glyma.13G230600, Glyma.13G230900, Glyma.13G232700, Glyma.13G232800, Glyma.13G233500, Glyma.13G233600, Glyma.13G234700, Glyma.13G235300, Glyma.13G235600, Glyma.13G236000, Glyma.13G236800, Glyma.13G237400, Glyma.13G237600, Glyma.13G237900, Glyma.13G238100, Glyma.13G238500, Glyma.13G239000,
Glyma.13G239500, Glyma.13G239800, Glyma.13G240500, Glyma.13G240800, Glyma.13G241100, Glyma.13G241500, Glyma.13G241600, Glyma.13G242700, Glyma.13G243100, Glyma.13G244400, Glyma.13G245200, Glyma.13G245400, Glyma.13G245600, Glyma.13G245700, Glyma.13G246200, Glyma.13G246600, Glyma.13G248100, Glyma.13G248900, Glyma.13G249200, Glyma.13G249800, Glyma.13G250200, Glyma.13G250600, Glyma.13G252600, Glyma.13G253000, Glyma.13G254200,
Glyma.13G254300, Glyma.13G255900, Glyma.13G256300, Glyma.13G256400, Glyma.13G256500, Glyma.13G256700, Glyma.13G257000, Glyma.13G257100, Glyma.13G257500, Glyma.13G258500, Glyma.13G258700, Glyma.13G259400, Glyma.13G260100, Glyma.13G261000, Glyma.13G262500, Glyma.13G263000, Glyma.13G263100, Glyma.13G263200, Glyma.13G263300, Glyma.13G263600, Glyma.13G263800, Glyma.13G264300, Glyma.13G264400, Glyma.13G264600, Glyma.13G264700,
Glyma.13G264800, Glyma.13G266200, Glyma.13G266300, Glyma.13G266500, Glyma.13G266600, Glyma.13G267000, Glyma.13G267800, Glyma.13G267900, Glyma.13G268100, Glyma.13G268500, Glyma.13G268600, Glyma.13G268800, Glyma.13G268900, Glyma.13G269200, Glyma.13G269400, Glyma.13G269600, Glyma.13G269900, Glyma.13G270500, Glyma.13G271500, Glyma.13G271700, Glyma.13G272200, Glyma.13G272300, Glyma.13G272500, Glyma.13G272700, Glyma.13G274000,
Glyma.13G274100, Glyma.13G274300, Glyma.13G274900, Glyma.13G275000, Glyma.13G275100, Glyma.13G275200, Glyma.13G275300, Glyma.13G275400, Glyma.13G275800, Glyma.13G276000, Glyma.13G276500, Glyma.13G276900, Glyma.13G277400, Glyma.13G278200, Glyma.13G278900, Glyma.13G279100, Glyma.13G279400, Glyma.13G279500, Glyma.13G279900, Glyma.13G280200, Glyma.13G280900, Glyma.13G281300, Glyma.13G281400, Glyma.13G281600, Glyma.13G281700,
Glyma.13G282000, Glyma.13G282200, Glyma.13G282300, Glyma.13G282600, Glyma.13G282700, Glyma.13G282800, Glyma.13G283400, Glyma.13G283700, Glyma.13G284200, Glyma.13G284500, Glyma.13G284700, Glyma.13G284800, Glyma.13G285600, Glyma.13G285800, Glyma.13G286000, Glyma.13G287100, Glyma.13G287500, Glyma.13G288100, Glyma.13G288300, Glyma.13G289900, Glyma.13G290200, Glyma.13G290600, Glyma.13G290800, Glyma.13G291200, Glyma.13G291500,
Glyma.13G291700, Glyma.13G292000, Glyma.13G292400, Glyma.13G292500, Glyma.13G293100, Glyma.13G294000, Glyma.13G294800, Glyma.13G295000, Glyma.13G295100, Glyma.13G296100, Glyma.13G296400, Glyma.13G296800, Glyma.13G297300, Glyma.13G297400, Glyma.13G297500, Glyma.13G298000, Glyma.13G298100, Glyma.13G298200, Glyma.13G298800, Glyma.13G299100, Glyma.13G299300, Glyma.13G299500, Glyma.13G300100, Glyma.13G300200, Glyma.13G300500,
Glyma.13G300700, Glyma.13G301700, Glyma.13G302100, Glyma.13G302300, Glyma.13G302700, Glyma.13G303000, Glyma.13G303200, Glyma.13G303500, Glyma.13G303700, Glyma.13G307300, Glyma.13G307400, Glyma.13G307800, Glyma.13G308000, Glyma.13G308500, Glyma.13G308700, Glyma.13G308800, Glyma.13G309000, Glyma.13G309700, Glyma.13G309800, Glyma.13G310700, Glyma.13G311000, Glyma.13G311100, Glyma.13G311200, Glyma.13G311500, Glyma.13G312200,
Glyma.13G312400, Glyma.13G312500, Glyma.13G312800, Glyma.13G313100, Glyma.13G313900, Glyma.13G314000, Glyma.13G314600, Glyma.13G315100, Glyma.13G315300, Glyma.13G315700, Glyma.13G315800, Glyma.13G316200, Glyma.13G316500, Glyma.13G317200, Glyma.13G317300, Glyma.13G317400, Glyma.13G318000, Glyma.13G318300, Glyma.13G318400, Glyma.13G318800, Glyma.13G318900, Glyma.13G319400, Glyma.13G319500, Glyma.13G319800, Glyma.13G319900,
Glyma.13G320000, Glyma.13G320100, Glyma.13G320700, Glyma.13G321400, Glyma.13G321700, Glyma.13G322200, Glyma.13G322300, Glyma.13G322600, Glyma.13G322800, Glyma.13G323000, Glyma.13G323300, Glyma.13G323700, Glyma.13G324100, Glyma.13G324400, Glyma.13G325000, Glyma.13G325100, Glyma.13G325200, Glyma.13G325400, Glyma.13G325900, Glyma.13G326200, Glyma.13G326400, Glyma.13G326900, Glyma.13G327100, Glyma.13G328000, Glyma.13G328300,
Glyma.13G328400, Glyma.13G328500, Glyma.13G328800, Glyma.13G328900, Glyma.13G329400, Glyma.13G329500, Glyma.13G329800, Glyma.13G329900, Glyma.13G330200, Glyma.13G330500, Glyma.13G330700, Glyma.13G331400, Glyma.13G331900, Glyma.13G332300, Glyma.13G332600, Glyma.13G332900, Glyma.13G333000, Glyma.13G333400, Glyma.13G334700, Glyma.13G334800, Glyma.13G335500, Glyma.13G336300, Glyma.13G336400, Glyma.13G336600, Glyma.13G336700,
Glyma.13G337600, Glyma.13G338000, Glyma.13G338900, Glyma.13G339200, Glyma.13G339600, Glyma.13G339800, Glyma.13G340200, Glyma.13G340300, Glyma.13G340900, Glyma.13G341000, Glyma.13G341300, Glyma.13G341400, Glyma.13G342100, Glyma.13G342200, Glyma.13G342400, Glyma.13G342700, Glyma.13G342900, Glyma.13G343000, Glyma.13G343400, Glyma.13G343800, Glyma.13G343900, Glyma.13G344200, Glyma.13G344400, Glyma.13G344500, Glyma.13G344600,
Glyma.13G345300, Glyma.13G346000, Glyma.13G346500, Glyma.13G347300, Glyma.13G347400, Glyma.13G347500, Glyma.13G347600, Glyma.13G348200, Glyma.13G348800, Glyma.13G348900, Glyma.13G349100, Glyma.13G349200, Glyma.13G350000, Glyma.13G350500, Glyma.13G350700, Glyma.13G351400, Glyma.13G351700, Glyma.13G351800, Glyma.13G352300, Glyma.13G352500, Glyma.13G352900, Glyma.13G353200, Glyma.13G353400, Glyma.13G353600, Glyma.13G354700,
Glyma.13G354900, Glyma.13G355300, Glyma.13G356300, Glyma.13G356800, Glyma.13G357100, Glyma.13G357500, Glyma.13G357600, Glyma.13G358100, Glyma.13G358200, Glyma.13G358600, Glyma.13G359800, Glyma.13G360400, Glyma.13G360900, Glyma.13G361000, Glyma.13G361400, Glyma.13G361500, Glyma.13G361600, Glyma.13G362300, Glyma.13G362400, Glyma.13G362800, Glyma.13G363300, Glyma.13G363600, Glyma.13G364900, Glyma.13G365100, Glyma.13G365200,
Glyma.13G365400, Glyma.13G365500, Glyma.13G365700, Glyma.13G366100, Glyma.13G367100, Glyma.13G367500, Glyma.13G367800, Glyma.13G367900, Glyma.13G368300, Glyma.13G368500, Glyma.13G368800, Glyma.13G369100, Glyma.13G369300, Glyma.13G369800, Glyma.13G369900, Glyma.13G370000, Glyma.13G370300, Glyma.13G371200, Glyma.13G371400, Glyma.13G371500, Glyma.13G371600, Glyma.13G371800, Glyma.13G371900, Glyma.13G372000, Glyma.13G372200,
Glyma.13G372500, Glyma.13G372900, Glyma.14G000700, Glyma.14G002300, Glyma.14G002500, Glyma.14G002700, Glyma.14G003100, Glyma.14G003400, Glyma.14G003600, Glyma.14G004200, Glyma.14G004500, Glyma.14G004600, Glyma.14G005200, Glyma.14G005800, Glyma.14G006500, Glyma.14G006900, Glyma.14G007000, Glyma.14G008800, Glyma.14G009000, Glyma.14G009400, Glyma.14G009700, Glyma.14G010000, Glyma.14G010300, Glyma.14G010500, Glyma.14G010600,
Glyma.14G010700, Glyma.14G011000, Glyma.14G011100, Glyma.14G011300, Glyma.14G011600, Glyma.14G011800, Glyma.14G012800, Glyma.14G013100, Glyma.14G013300, Glyma.14G013400, Glyma.14G013500, Glyma.14G014300, Glyma.14G014500, Glyma.14G014800, Glyma.14G015300, Glyma.14G015600, Glyma.14G016200, Glyma.14G016700, Glyma.14G016800, Glyma.14G017000, Glyma.14G018800, Glyma.14G019300, Glyma.14G019600, Glyma.14G019900, Glyma.14G020400,
Glyma.14G020800, Glyma.14G021200, Glyma.14G021300, Glyma.14G021600, Glyma.14G021800, Glyma.14G021900, Glyma.14G022300, Glyma.14G022600, Glyma.14G022900, Glyma.14G023100, Glyma.14G023200, Glyma.14G023400, Glyma.14G023600, Glyma.14G024000, Glyma.14G024200, Glyma.14G025100, Glyma.14G026200, Glyma.14G027000, Glyma.14G027200, Glyma.14G027600, Glyma.14G027700, Glyma.14G027800, Glyma.14G028400, Glyma.14G028600, Glyma.14G028700,
Glyma.14G028800, Glyma.14G028900, Glyma.14G029100, Glyma.14G029800, Glyma.14G030000, Glyma.14G030500, Glyma.14G030800, Glyma.14G031200, Glyma.14G031700, Glyma.14G031800, Glyma.14G031900, Glyma.14G032300, Glyma.14G032900, Glyma.14G033500, Glyma.14G034100, Glyma.14G034700, Glyma.14G034800, Glyma.14G035000, Glyma.14G035200, Glyma.14G035500, Glyma.14G035700, Glyma.14G036400, Glyma.14G037100, Glyma.14G037200, Glyma.14G038200,
Glyma.14G038300, Glyma.14G038600, Glyma.14G039000, Glyma.14G039600, Glyma.14G039700, Glyma.14G040100, Glyma.14G040700, Glyma.14G041600, Glyma.14G042000, Glyma.14G042100, Glyma.14G042300, Glyma.14G042800, Glyma.14G042900, Glyma.14G043600, Glyma.14G043700, Glyma.14G044200, Glyma.14G044700, Glyma.14G045400, Glyma.14G045500, Glyma.14G045800, Glyma.14G045900, Glyma.14G046000, Glyma.14G046600, Glyma.14G046700, Glyma.14G046900,
Glyma.14G047000, Glyma.14G047400, Glyma.14G048200, Glyma.14G048900, Glyma.14G049200, Glyma.14G049400, Glyma.14G049500, Glyma.14G049600, Glyma.14G050200, Glyma.14G050600, Glyma.14G051300, Glyma.14G051400, Glyma.14G051900, Glyma.14G052000, Glyma.14G052400, Glyma.14G052500, Glyma.14G053100, Glyma.14G053200, Glyma.14G053400, Glyma.14G054000, Glyma.14G054500, Glyma.14G054700, Glyma.14G054800, Glyma.14G055000, Glyma.14G055200,
Glyma.14G055300, Glyma.14G055700, Glyma.14G056500, Glyma.14G056600, Glyma.14G056700, Glyma.14G056800, Glyma.14G057200, Glyma.14G058100, Glyma.14G058200, Glyma.14G058500, Glyma.14G058900, Glyma.14G059600, Glyma.14G059900, Glyma.14G060200, Glyma.14G060800, Glyma.14G061000, Glyma.14G061600, Glyma.14G061800, Glyma.14G061900, Glyma.14G062100, Glyma.14G062200, Glyma.14G062300, Glyma.14G062600, Glyma.14G062800, Glyma.14G062900,
Glyma.14G063000, Glyma.14G063300, Glyma.14G063400, Glyma.14G063500, Glyma.14G063900, Glyma.14G064000, Glyma.14G064100, Glyma.14G064200, Glyma.14G064300, Glyma.14G064400, Glyma.14G064800, Glyma.14G065000, Glyma.14G065200, Glyma.14G065400, Glyma.14G065900, Glyma.14G066000, Glyma.14G066800, Glyma.14G067200, Glyma.14G067400, Glyma.14G068600, Glyma.14G068900, Glyma.14G069100, Glyma.14G069200, Glyma.14G069700, Glyma.14G069800,
Glyma.14G070000, Glyma.14G070400, Glyma.14G070800, Glyma.14G071300, Glyma.14G071400, Glyma.14G071500, Glyma.14G071700, Glyma.14G072000, Glyma.14G072300, Glyma.14G072500, Glyma.14G072800, Glyma.14G072900, Glyma.14G073000, Glyma.14G073500, Glyma.14G074000, Glyma.14G074200, Glyma.14G074300, Glyma.14G074700, Glyma.14G075300, Glyma.14G075500, Glyma.14G075800, Glyma.14G076000, Glyma.14G076100, Glyma.14G076200, Glyma.14G076500,
Glyma.14G076600, Glyma.14G076700, Glyma.14G077200, Glyma.14G077800, Glyma.14G078000, Glyma.14G078100, Glyma.14G078900, Glyma.14G079000, Glyma.14G079200, Glyma.14G079300, Glyma.14G079400, Glyma.14G079500, Glyma.14G079600, Glyma.14G080100, Glyma.14G080400, Glyma.14G080700, Glyma.14G080800, Glyma.14G080900, Glyma.14G081000, Glyma.14G081200, Glyma.14G081500, Glyma.14G081900, Glyma.14G082100, Glyma.14G082200, Glyma.14G082300,
Glyma.14G082500, Glyma.14G082900, Glyma.14G083500, Glyma.14G083700, Glyma.14G084900, Glyma.14G085100, Glyma.14G085200, Glyma.14G085300, Glyma.14G086200, Glyma.14G086900, Glyma.14G087000, Glyma.14G087100, Glyma.14G087300, Glyma.14G087500, Glyma.14G087700, Glyma.14G088300, Glyma.14G089000, Glyma.14G090000, Glyma.14G090600, Glyma.14G090900, Glyma.14G091300, Glyma.14G091400, Glyma.14G091700, Glyma.14G092000, Glyma.14G092300,
Glyma.14G092600, Glyma.14G092800, Glyma.14G093600, Glyma.14G093700, Glyma.14G094100, Glyma.14G094200, Glyma.14G094400, Glyma.14G094900, Glyma.14G095000, Glyma.14G095200, Glyma.14G096000, Glyma.14G096200, Glyma.14G096700, Glyma.14G096800, Glyma.14G097400, Glyma.14G098000, Glyma.14G098200, Glyma.14G098400, Glyma.14G098700, Glyma.14G099100, Glyma.14G099600, Glyma.14G099700, Glyma.14G100800, Glyma.14G101200, Glyma.14G101700,
Glyma.14G101800, Glyma.14G101900, Glyma.14G102500, Glyma.14G102600, Glyma.14G103600, Glyma.14G104300, Glyma.14G104800, Glyma.14G104900, Glyma.14G105200, Glyma.14G105300, Glyma.14G105700, Glyma.14G106100, Glyma.14G106700, Glyma.14G107600, Glyma.14G108300, Glyma.14G109100, Glyma.14G109200, Glyma.14G109300, Glyma.14G109400, Glyma.14G109600, Glyma.14G110100, Glyma.14G110900, Glyma.14G111000, Glyma.14G111500, Glyma.14G111600,
Glyma.14G111700, Glyma.14G111800, Glyma.14G111900, Glyma.14G112200, Glyma.14G112500, Glyma.14G112600, Glyma.14G112800, Glyma.14G113200, Glyma.14G113600, Glyma.14G114100, Glyma.14G116200, Glyma.14G116400, Glyma.14G116700, Glyma.14G116800, Glyma.14G117400, Glyma.14G117700, Glyma.14G117900, Glyma.14G122200, Glyma.14G122900, Glyma.14G123300, Glyma.14G123900, Glyma.14G124000, Glyma.14G125000, Glyma.14G125400, Glyma.14G125500,
Glyma.14G126000, Glyma.14G126100, Glyma.14G126200, Glyma.14G126500, Glyma.14G126700, Glyma.14G126900, Glyma.14G128000, Glyma.14G128200, Glyma.14G128300, Glyma.14G129100, Glyma.14G129600, Glyma.14G130100, Glyma.14G130200, Glyma.14G131700, Glyma.14G133200, Glyma.14G133600, Glyma.14G133700, Glyma.14G133900, Glyma.14G134100, Glyma.14G134200, Glyma.14G134800, Glyma.14G137200, Glyma.14G137900, Glyma.14G138500, Glyma.14G139300,
Glyma.14G139600, Glyma.14G139700, Glyma.14G140300, Glyma.14G140900, Glyma.14G141300, Glyma.14G141500, Glyma.14G141600, Glyma.14G141700, Glyma.14G142000, Glyma.14G142300, Glyma.14G142700, Glyma.14G143300, Glyma.14G144300, Glyma.14G144600, Glyma.14G144700, Glyma.14G144900, Glyma.14G145000, Glyma.14G145900, Glyma.14G146200, Glyma.14G146300, Glyma.14G146500, Glyma.14G146600, Glyma.14G146900, Glyma.14G147700, Glyma.14G148100,
Glyma.14G148200, Glyma.14G149000, Glyma.14G149500, Glyma.14G149700, Glyma.14G149900, Glyma.14G150800, Glyma.14G151200, Glyma.14G151300, Glyma.14G151400, Glyma.14G152200, Glyma.14G152400, Glyma.14G152500, Glyma.14G152700, Glyma.14G153200, Glyma.14G153300, Glyma.14G153800, Glyma.14G153900, Glyma.14G154200, Glyma.14G154400, Glyma.14G154600, Glyma.14G155300, Glyma.14G156000, Glyma.14G156200, Glyma.14G156300, Glyma.14G156800,
Glyma.14G156900, Glyma.14G157300, Glyma.14G157700, Glyma.14G158000, Glyma.14G158100, Glyma.14G159000, Glyma.14G159800, Glyma.14G159900, Glyma.14G160100, Glyma.14G160200, Glyma.14G160500, Glyma.14G160900, Glyma.14G161000, Glyma.14G161200, Glyma.14G161300, Glyma.14G161400, Glyma.14G162100, Glyma.14G162600, Glyma.14G163000, Glyma.14G163500, Glyma.14G163800, Glyma.14G164200, Glyma.14G164400, Glyma.14G164700, Glyma.14G165000,
Glyma.14G166400, Glyma.14G166500, Glyma.14G167000, Glyma.14G168100, Glyma.14G168400, Glyma.14G168500, Glyma.14G168800, Glyma.14G168900, Glyma.14G169100, Glyma.14G169900, Glyma.14G170500, Glyma.14G170600, Glyma.14G170700, Glyma.14G170900, Glyma.14G171600, Glyma.14G171700, Glyma.14G172200, Glyma.14G172400, Glyma.14G172600, Glyma.14G173100, Glyma.14G173500, Glyma.14G175100, Glyma.14G175300, Glyma.14G175500, Glyma.14G175700,
Glyma.14G175800, Glyma.14G176000, Glyma.14G176100, Glyma.14G176400, Glyma.14G176700, Glyma.14G177600, Glyma.14G178200, Glyma.14G178500, Glyma.14G179100, Glyma.14G179200, Glyma.14G179500, Glyma.14G179600, Glyma.14G179700, Glyma.14G180000, Glyma.14G180100, Glyma.14G180700, Glyma.14G181000, Glyma.14G181100, Glyma.14G181200, Glyma.14G181400, Glyma.14G181800, Glyma.14G182000, Glyma.14G182100, Glyma.14G182500, Glyma.14G182600,
Glyma.14G183800, Glyma.14G184900, Glyma.14G185500, Glyma.14G185600, Glyma.14G185700, Glyma.14G185800, Glyma.14G186000, Glyma.14G186100, Glyma.14G186200, Glyma.14G186300, Glyma.14G186600, Glyma.14G186800, Glyma.14G186900, Glyma.14G187200, Glyma.14G187400, Glyma.14G187600, Glyma.14G187900, Glyma.14G188200, Glyma.14G189000, Glyma.14G189200, Glyma.14G189500, Glyma.14G189600, Glyma.14G189700, Glyma.14G189900, Glyma.14G190000,
Glyma.14G190300, Glyma.14G190400, Glyma.14G190700, Glyma.14G190800, Glyma.14G191200, Glyma.14G191400, Glyma.14G191700, Glyma.14G191800, Glyma.14G192100, Glyma.14G192500, Glyma.14G192700, Glyma.14G192900, Glyma.14G193300, Glyma.14G193500, Glyma.14G193800, Glyma.14G193900, Glyma.14G194500, Glyma.14G195200, Glyma.14G195300, Glyma.14G196000, Glyma.14G196100, Glyma.14G197300, Glyma.14G197700, Glyma.14G198600, Glyma.14G198700,
Glyma.14G199100, Glyma.14G199500, Glyma.14G199700, Glyma.14G199900, Glyma.14G200200, Glyma.14G201300, Glyma.14G201500, Glyma.14G201900, Glyma.14G202100, Glyma.14G203000, Glyma.14G203500, Glyma.14G203800, Glyma.14G203900, Glyma.14G204700, Glyma.14G205100, Glyma.14G205900, Glyma.14G206500, Glyma.14G207000, Glyma.14G207300, Glyma.14G207400, Glyma.14G207600, Glyma.14G207900, Glyma.14G208000, Glyma.14G208300, Glyma.14G210200,
Glyma.14G210300, Glyma.14G210500, Glyma.14G210600, Glyma.14G210800, Glyma.14G211300, Glyma.14G211800, Glyma.14G212100, Glyma.14G213200, Glyma.14G213400, Glyma.14G213600, Glyma.14G213700, Glyma.14G213800, Glyma.14G213900, Glyma.14G214200, Glyma.14G214500, Glyma.14G214800, Glyma.14G215000, Glyma.14G215200, Glyma.14G215600, Glyma.14G215700, Glyma.14G215800, Glyma.14G216100, Glyma.14G216200, Glyma.14G216300, Glyma.14G216400,
Glyma.14G216500, Glyma.14G216800, Glyma.14G217000, Glyma.14G217900, Glyma.14G219000, Glyma.14G219300, Glyma.14G219400, Glyma.14G219600, Glyma.14G219900, Glyma.14G220000, Glyma.14G220300, Glyma.14G221100, Glyma.14G221300, Glyma.14G221400, Glyma.14G221800, Glyma.14G221900, Glyma.14G222300, Glyma.14G222500, Glyma.14G223000, Glyma.14G223800, Glyma.14G223900, Glyma.14G224000, Glyma.15G000300, Glyma.15G000400, Glyma.15G000800,
Glyma.15G001000, Glyma.15G001300, Glyma.15G001400, Glyma.15G001700, Glyma.15G001900, Glyma.15G002500, Glyma.15G002600, Glyma.15G002700, Glyma.15G002900, Glyma.15G004100, Glyma.15G005000, Glyma.15G005100, Glyma.15G005300, Glyma.15G005900, Glyma.15G006500, Glyma.15G006900, Glyma.15G007200, Glyma.15G007500, Glyma.15G007700, Glyma.15G007900, Glyma.15G008100, Glyma.15G008200, Glyma.15G008600, Glyma.15G008700, Glyma.15G008800,
Glyma.15G009100, Glyma.15G009500, Glyma.15G010200, Glyma.15G010300, Glyma.15G011100, Glyma.15G011700, Glyma.15G011900, Glyma.15G012000, Glyma.15G012300, Glyma.15G012900, Glyma.15G013000, Glyma.15G013400, Glyma.15G013600, Glyma.15G014400, Glyma.15G014600, Glyma.15G015800, Glyma.15G015900, Glyma.15G016200, Glyma.15G016700, Glyma.15G017100, Glyma.15G017400, Glyma.15G017900, Glyma.15G018400, Glyma.15G018900, Glyma.15G019300,
Glyma.15G019500, Glyma.15G020300, Glyma.15G020500, Glyma.15G020700, Glyma.15G020800, Glyma.15G021400, Glyma.15G021500, Glyma.15G022000, Glyma.15G022600, Glyma.15G022900, Glyma.15G023300, Glyma.15G023900, Glyma.15G024700, Glyma.15G025500, Glyma.15G025800, Glyma.15G026000, Glyma.15G026500, Glyma.15G027300, Glyma.15G027700, Glyma.15G027800, Glyma.15G027900, Glyma.15G028300, Glyma.15G028500, Glyma.15G028800, Glyma.15G029800,
Glyma.15G030500, Glyma.15G030600, Glyma.15G030700, Glyma.15G031100, Glyma.15G031400, Glyma.15G031600, Glyma.15G031900, Glyma.15G032100, Glyma.15G032200, Glyma.15G032400, Glyma.15G033500, Glyma.15G033700, Glyma.15G033800, Glyma.15G034000, Glyma.15G034200, Glyma.15G034500, Glyma.15G034800, Glyma.15G034900, Glyma.15G035100, Glyma.15G035400, Glyma.15G036400, Glyma.15G037600, Glyma.15G037900, Glyma.15G038000, Glyma.15G039700,
Glyma.15G040000, Glyma.15G040100, Glyma.15G040200, Glyma.15G040700, Glyma.15G040900, Glyma.15G041300, Glyma.15G041400, Glyma.15G041600, Glyma.15G042600, Glyma.15G042700, Glyma.15G043300, Glyma.15G043500, Glyma.15G043800, Glyma.15G043900, Glyma.15G044400, Glyma.15G045200, Glyma.15G045400, Glyma.15G045800, Glyma.15G046100, Glyma.15G046300, Glyma.15G046500, Glyma.15G046600, Glyma.15G046700, Glyma.15G046900, Glyma.15G047200,
Glyma.15G047300, Glyma.15G047400, Glyma.15G047600, Glyma.15G048300, Glyma.15G048500, Glyma.15G049000, Glyma.15G049300, Glyma.15G049400, Glyma.15G049700, Glyma.15G049900, Glyma.15G050100, Glyma.15G050500, Glyma.15G050600, Glyma.15G050800, Glyma.15G050900, Glyma.15G051300, Glyma.15G051400, Glyma.15G051600, Glyma.15G051700, Glyma.15G051800, Glyma.15G053100, Glyma.15G053300, Glyma.15G053600, Glyma.15G053800, Glyma.15G053900,
Glyma.15G054200, Glyma.15G054700, Glyma.15G054800, Glyma.15G055000, Glyma.15G055700, Glyma.15G056500, Glyma.15G056600, Glyma.15G056800, Glyma.15G057500, Glyma.15G057800, Glyma.15G057900, Glyma.15G058600, Glyma.15G059800, Glyma.15G060500, Glyma.15G061100, Glyma.15G061300, Glyma.15G061500, Glyma.15G061700, Glyma.15G062000, Glyma.15G062500, Glyma.15G062600, Glyma.15G062700, Glyma.15G062800, Glyma.15G064200, Glyma.15G064300,
Glyma.15G064600, Glyma.15G064800, Glyma.15G065100, Glyma.15G065200, Glyma.15G065800, Glyma.15G065900, Glyma.15G066600, Glyma.15G066800, Glyma.15G067000, Glyma.15G067100, Glyma.15G067300, Glyma.15G067700, Glyma.15G068000, Glyma.15G068800, Glyma.15G069200, Glyma.15G069400, Glyma.15G069500, Glyma.15G070200, Glyma.15G070400, Glyma.15G070700, Glyma.15G071300, Glyma.15G071600, Glyma.15G071900, Glyma.15G072000, Glyma.15G072900,
Glyma.15G073000, Glyma.15G073400, Glyma.15G075600, Glyma.15G075800, Glyma.15G076100, Glyma.15G076200, Glyma.15G076500, Glyma.15G077000, Glyma.15G077300, Glyma.15G077400, Glyma.15G078200, Glyma.15G079000, Glyma.15G080000, Glyma.15G080200, Glyma.15G080400, Glyma.15G080900, Glyma.15G081500, Glyma.15G081600, Glyma.15G082000, Glyma.15G082200, Glyma.15G082300, Glyma.15G083300, Glyma.15G083400, Glyma.15G083700, Glyma.15G083800,
Glyma.15G084100, Glyma.15G084400, Glyma.15G084800, Glyma.15G085900, Glyma.15G087000, Glyma.15G087100, Glyma.15G087500, Glyma.15G087700, Glyma.15G087900, Glyma.15G088100, Glyma.15G088400, Glyma.15G088600, Glyma.15G089300, Glyma.15G089500, Glyma.15G089800, Glyma.15G090200, Glyma.15G091200, Glyma.15G092300, Glyma.15G092600, Glyma.15G093600, Glyma.15G093900, Glyma.15G094000, Glyma.15G094400, Glyma.15G094800, Glyma.15G095100,
Glyma.15G095200, Glyma.15G095500, Glyma.15G096200, Glyma.15G096600, Glyma.15G096800, Glyma.15G097100, Glyma.15G097300, Glyma.15G097700, Glyma.15G098400, Glyma.15G099300, Glyma.15G099400, Glyma.15G099900, Glyma.15G100000, Glyma.15G100100, Glyma.15G101600, Glyma.15G101800, Glyma.15G101900, Glyma.15G102000, Glyma.15G102300, Glyma.15G102900, Glyma.15G103800, Glyma.15G104200, Glyma.15G104300, Glyma.15G104400, Glyma.15G104500,
Glyma.15G104800, Glyma.15G105400, Glyma.15G105600, Glyma.15G106400, Glyma.15G106700, Glyma.15G106800, Glyma.15G107000, Glyma.15G107600, Glyma.15G107700, Glyma.15G108400, Glyma.15G108900, Glyma.15G109000, Glyma.15G109600, Glyma.15G110100, Glyma.15G110700, Glyma.15G111100, Glyma.15G111200, Glyma.15G111600, Glyma.15G111800, Glyma.15G112400, Glyma.15G112700, Glyma.15G113000, Glyma.15G113100, Glyma.15G113500, Glyma.15G114000,
Glyma.15G114300, Glyma.15G114500, Glyma.15G114700, Glyma.15G115100, Glyma.15G115200, Glyma.15G115500, Glyma.15G115700, Glyma.15G116100, Glyma.15G116200, Glyma.15G116300, Glyma.15G116700, Glyma.15G117000, Glyma.15G117200, Glyma.15G117300, Glyma.15G117500, Glyma.15G117900, Glyma.15G118300, Glyma.15G118600, Glyma.15G119000, Glyma.15G120200, Glyma.15G121000, Glyma.15G121100, Glyma.15G121800, Glyma.15G122300, Glyma.15G122500,
Glyma.15G122600, Glyma.15G122700, Glyma.15G122800, Glyma.15G123000, Glyma.15G123100, Glyma.15G123600, Glyma.15G124400, Glyma.15G124800, Glyma.15G125000, Glyma.15G125200, Glyma.15G125300, Glyma.15G125500, Glyma.15G126000, Glyma.15G126100, Glyma.15G126300, Glyma.15G126400, Glyma.15G126500, Glyma.15G126700, Glyma.15G127200, Glyma.15G127300, Glyma.15G127600, Glyma.15G128100, Glyma.15G128200, Glyma.15G129400, Glyma.15G129600,
Glyma.15G129700, Glyma.15G130100, Glyma.15G130300, Glyma.15G130500, Glyma.15G131100, Glyma.15G131500, Glyma.15G131600, Glyma.15G131800, Glyma.15G132400, Glyma.15G132500, Glyma.15G132800, Glyma.15G134200, Glyma.15G135000, Glyma.15G135800, Glyma.15G135900, Glyma.15G136000, Glyma.15G136100, Glyma.15G136700, Glyma.15G137300, Glyma.15G137500, Glyma.15G137600, Glyma.15G139000, Glyma.15G139100, Glyma.15G139300, Glyma.15G139700,
Glyma.15G141500, Glyma.15G142900, Glyma.15G143100, Glyma.15G143300, Glyma.15G143400, Glyma.15G143800, Glyma.15G144700, Glyma.15G144800, Glyma.15G145200, Glyma.15G145500, Glyma.15G146500, Glyma.15G146700, Glyma.15G146800, Glyma.15G146900, Glyma.15G147100, Glyma.15G147200, Glyma.15G147800, Glyma.15G148200, Glyma.15G148300, Glyma.15G148900, Glyma.15G149000, Glyma.15G149100, Glyma.15G150000, Glyma.15G150600, Glyma.15G150700,
Glyma.15G151400, Glyma.15G151500, Glyma.15G151800, Glyma.15G152200, Glyma.15G152600, Glyma.15G153300, Glyma.15G154000, Glyma.15G154100, Glyma.15G155200, Glyma.15G155600, Glyma.15G155800, Glyma.15G155900, Glyma.15G156200, Glyma.15G156300, Glyma.15G156600, Glyma.15G157500, Glyma.15G158100, Glyma.15G158300, Glyma.15G158500, Glyma.15G158700, Glyma.15G159100, Glyma.15G159200, Glyma.15G160600, Glyma.15G160800, Glyma.15G161400
